Organism: Candidatus Syntropharchaeum caldarium. Proteins placed by automatic annotation (unreviewed entries).

Sub-pathway: L-proline from L-glutamate 5-semialdehyde
Step 1 of 1: pyrroline-5-carboxylate reductase (EC 1.5.1.2). Genes: proC (SCAL_000790, A0A1F2P9U0)
  L-proline + NADP(+) = (S)-1-pyrroline-5-carboxylate + NADPH + 2 H(+) [RHEA:14109]
  L-proline + NAD(+) = (S)-1-pyrroline-5-carboxylate + NADH + 2 H(+) [RHEA:14105]

Pathway: L-proline biosynthesis (amino-acid biosynthesis) in Candidatus Syntropharchaeum caldarium.
